One subsystem of AGORA2 Bacillus megaterium SF185, a genome-scale metabolic model of Bacillus megaterium SF185, version 2.01: 5 reactions and 12 genes.

reaction | equation | compartment | EC | gene rule | PMID
8-amino-7-oxononanoate synthase | L-alanine + H+ + Pimeloyl-CoA <=> 8-Amino-7-oxononanoate + CO2 + CoA | cytosol | 2.3.1.47 | Bacillus_megaterium_SF185__.RAST.CDS.4235 | -
adenosylmethionine-8-amino-7-oxononanoate transaminase | 8-Amino-7-oxononanoate + S-Adenosyl-L-methionine <=> S-Adenosyl-4-methylthio-2-oxobutanoate + 7,8-Diaminononanoate | cytosol | 2.6.1.62 | Bacillus_megaterium_SF185__.RAST.CDS.785 or Bacillus_megaterium_SF185__.RAST.CDS.4976 | -
dethiobiotin synthase | ATP + CO2 + 7,8-Diaminononanoate => ADP + Dethiobiotin + 3 H+ + phosphate | cytosol | 6.3.3.3 | Bacillus_megaterium_SF185__.RAST.CDS.784 | -
Biotin synthase | S-Adenosyl-L-methionine + Dethiobiotin + Sulfur => Biotin + 5-Deoxyadenosine + H+ + L-methionine | cytosol | 2.8.1.6 | Bacillus_megaterium_SF185__.RAST.CDS.402 | -
biotin-carboxyl-carrier-protein:carbon-dioxide ligase (ADP-forming) | Holocarboxylase (biotin covalent bound to Lys residue of apoC) + ATP + Bicarbonate => ADP + Carboxybiotin-carboxyl-carrier protein + H+ + phosphate | cytosol | - | Bacillus_megaterium_SF185__.RAST.CDS.1717 and unknown gene and (Bacillus_megaterium_SF185__.RAST.CDS.5023 or Bacillus_megaterium_SF185__.RAST.CDS.2939) and (Bacillus_megaterium_SF185__.RAST.CDS.5021 or Bacillus_megaterium_SF185__.RAST.CDS.4844 or Bacillus_megaterium_SF185__.RAST.CDS.2938 or Bacillus_megaterium_SF185__.RAST.CDS.5022) | -

Genes: Bacillus_megaterium_SF185__.RAST.CDS.785, Bacillus_megaterium_SF185__.RAST.CDS.4976, Bacillus_megaterium_SF185__.RAST.CDS.4235, Bacillus_megaterium_SF185__.RAST.CDS.1717, Bacillus_megaterium_SF185__.RAST.CDS.5023, Bacillus_megaterium_SF185__.RAST.CDS.2939, Bacillus_megaterium_SF185__.RAST.CDS.5021, Bacillus_megaterium_SF185__.RAST.CDS.4844, Bacillus_megaterium_SF185__.RAST.CDS.2938, Bacillus_megaterium_SF185__.RAST.CDS.5022, Bacillus_megaterium_SF185__.RAST.CDS.402, Bacillus_megaterium_SF185__.RAST.CDS.784

Subsystem: Biotin metabolism